Organism: Arabidopsis thaliana
Source: MapMan bin assignment (Mercator4 X4, Ensembl Plants 39)

Bifunctional ASD-type beta-D-xylosidase (2):
ASD1, ASD2

Bifunctional BXL-type beta-D-xylosidase (4):
AT5G09700 AT5G10560 BXL3 XYL4

MapMan bin: Cell wall > pectin > rhamnogalacturonan I > modification and degradation > alpha-L-arabinofuranosidase activities
Identifier: 21.3.2.2.2
Parent bin: Cell wall > pectin > rhamnogalacturonan I > modification and degradation
Child terms with annotated genes: Cell wall > pectin > rhamnogalacturonan I > modification and degradation > alpha-L-arabinofuranosidase activities > bifunctional ASD-type alpha-L-arabinofuranosidase and beta-D-xylosidase (2); Cell wall > pectin > rhamnogalacturonan I > modification and degradation > alpha-L-arabinofuranosidase activities > bifunctional BXL-type alpha-L-arabinofuranosidase and beta-D-xylosidase (4)
